Cell wall organisation > sporopollenin > biosynthesis > acyl-CoA synthetase (ACS5)
Sequoiadendron giganteum, MapMan bin assignment (PLAZA 5.0)

Identifier: 21.8.1.3
Parent bin: Cell wall organisation > sporopollenin > biosynthesis

Genes assigned to this bin (1):
- SEGI_02383
